Gluconeogenesis in Metschnikowia pulcherrima

Class: Carbohydrate biosynthesis. Proteins placed by automatic annotation (unreviewed entries).

Member: triose-phosphate isomerase (EC 5.3.1.1). Genes: HF325_001790 (A0A8H7GX64)
  D-glyceraldehyde 3-phosphate = dihydroxyacetone phosphate [RHEA:18585]
Member: phosphoenolpyruvate carboxykinase (ATP) (EC 4.1.1.49). Genes: HF325_004343 (A0A8H7LEA1)
  oxaloacetate + ATP = phosphoenolpyruvate + ADP + CO2 [RHEA:18617]
Member: pyruvate carboxylase (EC 6.4.1.1). Genes: HF325_001486 (A0A8H7GV66)
  hydrogencarbonate + pyruvate + ATP = oxaloacetate + ADP + phosphate + H(+) [RHEA:20844]
